Tricarboxylic acid cycle in Callorhinchus milii

Class: Carbohydrate metabolism. Proteins placed by automatic annotation (unreviewed entries).

Sub-pathway: isocitrate from oxaloacetate
Step 1 of 2: citrate synthase (unknown stereospecificity) (EC 2.3.3.16); citrate (Si)-synthase (EC 2.3.3.1). Genes: K4FYS9, cs (A0A4W3I1L6)
  oxaloacetate + acetyl-CoA + H2O = citrate + CoA + H(+) [RHEA:16845]
Step 2 of 2: aconitate hydratase (EC 4.2.1.3). Genes: V9KEG0, aco2 (A0A4W3H100)
  citrate = D-threo-isocitrate [RHEA:10336]

Sub-pathway: succinate from succinyl-CoA (ligase route)
Step 1 of 1: succinate--CoA ligase (ADP-forming) (EC 6.2.1.5). Genes: SUCLA2 (V9KK05)
  succinate + ATP + CoA = succinyl-CoA + ADP + phosphate [RHEA:17661]
Step 1 of 1: succinate--CoA ligase (ADP-forming) (EC 6.2.1.5); succinate--CoA ligase (GDP-forming) (EC 6.2.1.4). Genes: SUCLG1 (K4GHG5), SUCLA2 (V9KRT0), LOC103177882 (A0A4W3HHW0)
  succinate + ATP + CoA = succinyl-CoA + ADP + phosphate [RHEA:17661]
  GTP + succinate + CoA = succinyl-CoA + GDP + phosphate [RHEA:22120]
Step 1 of 1: succinate--CoA ligase (GDP-forming) (EC 6.2.1.4). Genes: SUCLG2 (V9KKH8), V9L7U4, ENSCMIG00000006945.1 (A0A4W3HFB8)
  GTP + succinate + CoA = succinyl-CoA + GDP + phosphate [RHEA:22120]

Sub-pathway: fumarate from succinate (eukaryal route)
Step 1 of 1: succinate dehydrogenase (EC 1.3.5.1). Genes: K4FTA4, K4GLL2, sdhb (A0A4W3IYW9)
  a quinone + succinate = fumarate + a quinol [RHEA:40523]
Step 1 of 1: succinate dehydrogenase (EC 1.3.5.1). Genes: sdha (A0A4W3J4A4)
  a quinone + succinate = fumarate + a quinol [RHEA:40523]
  (R)-malate + a quinone = enol-oxaloacetate + a quinol [RHEA:79827]
  (S)-malate + a quinone = enol-oxaloacetate + a quinol [RHEA:79831]
  a ubiquinone + succinate = a ubiquinol + fumarate [RHEA:13713]
Step 1 of 1: succinate dehydrogenase (EC 1.3.5.1). Genes: V9KDN5, sdha (A0A4W3JBH6)
  a quinone + succinate = fumarate + a quinol [RHEA:40523]
  (S)-malate + a quinone = enol-oxaloacetate + a quinol [RHEA:79831]
  (R)-malate + a quinone = enol-oxaloacetate + a quinol [RHEA:79827]
  a ubiquinone + succinate = a ubiquinol + fumarate [RHEA:13713]
Step 1 of 1: succinate dehydrogenase (EC 1.3.5.1). Genes: sdha (A0A4W3JBK9)
  (S)-malate + a quinone = enol-oxaloacetate + a quinol [RHEA:79831]
  (R)-malate + a quinone = enol-oxaloacetate + a quinol [RHEA:79827]
  a ubiquinone + succinate = a ubiquinol + fumarate [RHEA:13713]

Sub-pathway: (S)-malate from fumarate
Step 1 of 1: fumarate hydratase (EC 4.2.1.2). Genes: K4FT37, K4GHW3, K4GLC2, fh (A0A4W3IUD5)
  (S)-malate = fumarate + H2O [RHEA:12460]

Not placed at a step:
Other members. Genes: LOC103177882 (A0A4W3HNC9), cs (A0A4W3I5C2)
